MapMan bin: Protein translocation > nucleus > nucleocytoplasmic transport > nuclear pore complex (NPC) > outer ring > scaffold nucleoporin (SEH1)
Species: Utricularia gibba
Database: MapMan bin assignment (PLAZA 5.0)
Identifier: 23.5.1.1.1.7
Parent bin: Protein translocation > nucleus > nucleocytoplasmic transport > nuclear pore complex (NPC) > outer ring

Genes assigned to this bin (1):
- unitig_899.g15005
